Organism: Homo sapiens
Evidence: text mining, prediction, high-throughput screens or automatic expansion of pathway diagrams; not curated as such by hand

Text-mined or predicted regulation:
1. Transcription factors without a cited paper, each regulates transcription of [this gene product]: CEBPA, CTCF, FOS, FOXA1, GATA3, STAT1, TAL1, TFAP2C [PAZAR, DoRothEA confidence D]; EP300, JUN, JUND, MAX, POU5F1, TCF12 [ENCODE-distal]; ESR1, GATA2 [ENCODE-proximal, PAZAR, DoRothEA confidence D]; SATB1 [ReMap, DoRothEA confidence D]; TP53 [PAZAR, ReMap, DoRothEA confidence B]

Target: TRIM55
Identifier: Q9BYV6
Protein name: Tripartite motif-containing protein 55